Starch and sucrose metabolism in Saezia sanguinis
Subsystem of 1965230.3 (emmamglass/ProbioticsAndWomensHealth), a genome-scale metabolic model of Saezia sanguinis. It holds 8 reactions and 6 genes.
The model file names no subsystems; reactions are grouped by the subsystem or pathway that their identifiers have in BiGG, VMH, KEGG or MetaCyc, so a group may be only a fragment of its pathway.
Gene identifiers with a prefix, such as lxy:O159_27230, appear to be sequence matches in KEGG and can belong to other species.

reaction | equation | compartment | EC | gene rule | PMID
D-Glucoside glucohydrolase | D-Glucoside + H2O <=> D-Glucose + ROH | cytosol | 3.2.1.21 | lxy:O159_27230 | -
Cellobiose Glucohydrolase | CELB + H2O <=> 2 beta-D-Glucose | cytosol | 3.2.1.21 | lxy:O159_27230 | -
Udp-Glucuronate Decarboxylase | UDPglucuronate + H+ => UDP-xylose + CO2 | cytosol | 4.1.1.35 | ppm:PPSC2_22995 | -
R06228 | Trehalose 6-phosphate + H2O <=> TRHL + Phosphate | cytosol | 3.1.3.12 | nfa:NFA_4460 | -
maltose glucohydrolase | Maltose + H2O <=> 2 ALPHA-D-GLUCOSE | cytosol | 3.2.1.20 | dco:SAMEA4475696_1400 | -
R06088 | H2O + Sucrose <=> FRUCTOSE + ALPHA-D-GLUCOSE | cytosol | 3.2.1.20, 3.2.1.26, 3.2.1.48 | dco:SAMEA4475696_1400 | -
Ctp:Alpha-D-Glucose-1-Phosphate Cytidylyltransferase | CTP + Glucose-1-phosphate <=> CDP-glucose + PPi | cytosol | 2.7.7.33 | cgra:CGRAC_1925 | -
UDP glucuronic epimerase | UDPglucuronate <=> UDPgalacturonate | cytosol | 5.1.3.6 | deo:CAY53_10930 | -